Pathway: Neuroactive ligand-receptor interaction - Corticium candelabrum
KEGG pathway cclm04080
Organism: Corticium candelabrum (Eukaryotes > Animals > other Metazoa > Poriferans)
Genes are placed on KEGG's reference pathway by orthology. The organism may not use every step.
Only part of this genome's gene assignments is listed here.
Class: Environmental Information Processing > Signaling molecules and interaction

Interactions and regulation (reference wiring, genes placed by orthology)
4-Aminobutanoate activates 134187011 [GABRA]/134194151 [GABRB].
ATP/UTP/ADP activates 134180635 [P2RX4].
L-Glutamate activates 134180829 [GRIA1] group (134180829 [GRIA1], 134181236 [GRIA1], 134180826 [GRIA3], 134180814 [GRIK1]).
L-Aspartate activates 134180829 [GRIA1] group.
L-Cysteate activates 134180829 [GRIA1] group.
L-Homocysteic acid activates 134180829 [GRIA1] group.
Glycine activates 134193980 [GLRA1]/134193050 [GLRA3].
beta-Alanine activates 134193980 [GLRA1]/134193050 [GLRA3].
Taurine activates 134193980 [GLRA1]/134193050 [GLRA3].
L-Glutamate/L-Aspartate/L-Cysteate activates 134186383 [GRM3]/134181656 [GRM8].
4-Aminobutanoate activates 134192340 [GABBR]/134196593 [GABBR].
Progesterone activates 134190009 [PGRMC1_2].
Progesterone activates 134190009 [PGRMC1_2].

Genes
134198424: cholecystokinin A receptor [K04194]
134186203: thyrotropin receptor-like [K04204]
134185274: neuropeptide Y receptor type 4 [K04206]
134185270: somatostatin receptor 2 [K04218]
134198027: follicle stimulating hormone receptor [K04247]
134176431: lutropin-choriogonadotropic hormone receptor [K04248]
134186383: metabotropic glutamate receptor 8-like [K04606]
134181656: metabotropic glutamate receptor 8 [K04610]
134192340: gamma-aminobutyric acid type B receptor subunit 2-like isoform X1 [K04615]
134196593: gamma-aminobutyric acid type B receptor subunit 1-like isoform X1 [K04615]
134187011: gamma-aminobutyric acid receptor subunit alpha [K05175]
134194151: gamma-aminobutyric acid receptor subunit beta [K05181]
134193980: glycine receptor alpha-1 [K05193]
134193050: glycine receptor alpha-3 [K05195]
134180829: glutamate receptor 3-like [K05197]
134181236: glutamate receptor 3-like [K05197]
134180826: glutamate receptor 3 [K05199]
134180814: glutamate receptor, ionotropic kainate 1 [K05201]
134180635: P2X purinoceptor 4-like [K05218]
134190009: membrane-associated progesterone receptor component [K17278]
